Protoporphyrin-IX biosynthesis in Lucilia cuprina

Class: Porphyrin-containing compound metabolism. Proteins placed by automatic annotation (unreviewed entries).

Sub-pathway: 5-aminolevulinate from glycine
Step 1 of 1: 5-aminolevulinate synthase (EC 2.3.1.37). Genes: FF38_10046 (A0A0L0CN59)
  succinyl-CoA + glycine + H(+) = 5-aminolevulinate + CO2 + CoA [RHEA:12921]

Sub-pathway: coproporphyrinogen-III from 5-aminolevulinate
Step 1 of 4: porphobilinogen synthase (EC 4.2.1.24). Genes: FF38_14164 (A0A0L0BWK3)
  2 5-aminolevulinate = porphobilinogen + 2 H2O + H(+) [RHEA:24064]
Step 3 of 4: uroporphyrinogen-III synthase (EC 4.2.1.75). Genes: FF38_10268 (A0A0L0BZ14)
  hydroxymethylbilane = uroporphyrinogen III + H2O [RHEA:18965]
Step 4 of 4: uroporphyrinogen decarboxylase (EC 4.1.1.37). Genes: FF38_09805 (A0A0L0BNU8)
  uroporphyrinogen III + 4 H(+) = coproporphyrinogen III + 4 CO2 [RHEA:19865]

Sub-pathway: protoporphyrin-IX from protoporphyrinogen-IX
Step 1 of 1: protoporphyrinogen oxidase (EC 1.3.3.4). Genes: FF38_06125 (A0A0L0C968)
  protoporphyrinogen IX + 3 O2 = protoporphyrin IX + 3 H2O2 [RHEA:25576]

Not placed at a step:
Other members. Genes: FF38_01862 (A0A0L0BQ89), FF38_06444 (A0A0L0BX99), FF38_10306 (A0A0L0CAY9)
